AGORA2 Propionibacterium avidum ATCC 25577: Nucleotide interconversion
Organism: Propionibacterium avidum ATCC 25577
71 reactions and 46 genes.
Reactions are grouped by the subsystem they have in other AGORA2 strains.

1. 2,3-Cyclic UMP 3-nucleotidohydrolase (23PDE2), EC 3.1.4.16
   2,3-cyclic UMP(1-) + Water → 3-UMP(2-) + proton  (cytoplasm)
   Genes: HMPREF9153_RS02355

2. 2,3-Cyclic CMP 3-nucleotidohydrolase (23PDE4), EC 3.1.4.16
   2,3-Cyclic CMP + Water → 3-cmp + proton  (cytoplasm)
   Genes: HMPREF9153_RS02355

3. 2,3-Cyclic AMP 3-nucleotidohydrolase (23PDE7), EC 3.1.4.16
   2,3-Cyclic AMP + Water → 3-AMP(2-) + proton  (cytoplasm)
   Genes: HMPREF9153_RS02355

4. 2,3-Cyclic GMP 3-nucleotidohydrolase (23PDE9), EC 3.1.4.16
   2,3-Cyclic GMP + Water → 3-GMP + proton  (cytoplasm)
   Genes: HMPREF9153_RS02355

5. Adenylate Kinase (ADK1), EC 2.7.4.3
   AMP + ATP ⇌ 2 ADP  (cytoplasm)
   Genes: 997355.3.450_17.peg

6. Adentylate Kinase (GTP) (ADK3), EC 2.7.4.10, 2.7.4.4
   AMP + GTP ⇌ ADP + GDP  (cytoplasm)
   Genes: 997355.3.450_17.peg

7. Adenylate Cyclase (ADNCYC), EC 4.6.1.1
   ATP → 3,5-cyclic AMP(1-) + Diphosphate  (cytoplasm)
   Genes: HMPREF9153_RS05905 or HMPREF9153_RS05905

8. ADPribose Diphosphatase (ADPRDP), EC 3.6.1.13
   ADPribose + Water → AMP + 2 proton + alpha-D-Ribose 5-phosphate  (cytoplasm)
   Genes: WP_004810930.1 or HMPREF9153_RS07590

9. Adenylosuccinate Synthase (ADSS), EC 6.3.4.4
   L-aspartate + GTP + IMP → N6-(1,2-Dicarboxyethyl)-AMP + GDP + 2 proton + hydrogenphosphate  (cytoplasm)
   Genes: 997355.3.600.peg

10. 3, 5-Bisphosphate Nucleotidase (BPNT), EC 3.1.3.7, 3.1.3.97
   Water + adenosine 3,5-bismonophosphate(4-) → AMP + hydrogenphosphate  (cytoplasm)

11. ATPcytidine 5-Phosphotransferase (CYTDK1), EC 2.7.1.213, 2.7.1.48
   ATP + Cytidine → ADP + CMP + proton  (cytoplasm)
   Genes: WP_015582253.1

12. cytidine kinase (GTP) (CYTDK2), EC 2.7.1.213, 2.7.1.48
   Cytidine + GTP → CMP + GDP + proton  (cytoplasm)
   Genes: WP_015582253.1

13. Cytidylate Kinase (CMP) (CYTK1), EC 2.7.4.14, 2.7.4.25
   ATP + CMP ⇌ ADP + CDP  (cytoplasm)
   Genes: WP_036980125.1 or HMPREF9153_RS08435

14. adenylate kinase (CTP) (ADK5)
   AMP + CTP ⇌ ADP + CDP  (cytoplasm)
   Genes: 997355.3.450_17.peg

15. Nucleoside-Diphosphate Kinase (ATP:CDP) (NDPK3), EC 2.7.4.6
   ATP + CDP ⇌ ADP + CTP  (cytoplasm)
   Genes: HMPREF9153_RS10180 or WP_004811748.1

16. ribonucleoside-triphosphate reductase (CTP) (RNTR3), EC 1.17.4.2
   CTP + Reduced thioredoxin → dCTP + Water + Oxidized thioredoxin  (cytoplasm)
   Genes: HMPREF9153_RS03700

17. adenylate kinase (dCTP) (ADK8)
   AMP + dCTP ⇌ ADP + dCDP  (cytoplasm)
   Genes: 997355.3.450_17.peg

18. Cytidylate Kinase (dCMP) (CYTK2), EC 2.7.4.13, 2.7.4.14, 2.7.4.25
   ATP + dCMP ⇌ ADP + dCDP  (cytoplasm)
   Genes: HMPREF9153_RS08435 or WP_036980125.1

19. Nucleoside-Diphosphate Kinase (ATP:dCDP) (NDPK7), EC 2.7.4.6
   ATP + dCDP ⇌ ADP + dCTP  (cytoplasm)
   Genes: HMPREF9153_RS10180 or WP_004811748.1

20. Ribonucleoside-Diphosphate Reductase (CDP) (RNDR3), EC 1.17.4.1
   CDP + Reduced thioredoxin → dCDP + Water + Oxidized thioredoxin  (cytoplasm)
   Genes: HMPREF9153_RS03485 or HMPREF9153_RS03480

21. Deoxyguanylate Kinase (dGMP:ATP) (DGK1), EC 2.7.4.12, 2.7.4.13, 2.7.4.8
   ATP + dGMP ⇌ ADP + dGDP  (cytoplasm)
   Genes: WP_004811305.1 or HMPREF9153_RS08530 or WP_004811305.1 or HMPREF9153_RS08530

22. adenylate kinase (dGTP) (ADK9)
   AMP + dGTP ⇌ ADP + dGDP  (cytoplasm)
   Genes: 997355.3.450_17.peg

23. Nucleoside-Diphosphate Kinase (ATP:dGDP) (NDPK5), EC 2.7.4.6
   ATP + dGDP ⇌ ADP + dGTP  (cytoplasm)
   Genes: HMPREF9153_RS10180 or WP_004811748.1

24. Nucleoside triphosphate tripolyhydrolase (NTPTP1), EC 3.1.5.1
   dGTP + Water → Deoxyguanosine + triphosphate(5-)  (cytoplasm)
   Genes: WP_004811641.1

25. adenylate kinase (Inorganic triphosphate) (ADK2), EC 2.7.4.3
   AMP + triphosphate(5-) ⇌ ADP + Diphosphate  (cytoplasm)
   Genes: WP_004809030.1 or HMPREF9153_RS02185

26. Deoxyuridine Kinase (ATP:Deoxyuridine) (DURIK1), EC 2.7.1.145, 2.7.1.21
   ATP + Deoxyuridine → ADP + dUMP + proton  (cytoplasm)
   Genes: HMPREF9153_RS09230 or WP_036901796.1

27. Thymidylate Synthase (TMDS), EC 2.1.1.45
   dUMP + 5,10-Methylenetetrahydrofolate → 7,8-Dihydrofolate + dTMP  (cytoplasm)
   Genes: 997355.3.275_20.peg

28. DTMP Kinase (DTMPK), EC 2.7.4.12, 2.7.4.13, 2.7.4.9
   ATP + dTMP → ADP + dTDP  (cytoplasm)
   Genes: HMPREF9153_RS06255 or WP_004810391.1

29. adenylate kinase (dTTP) (ADK10)
   AMP + dTTP ⇌ ADP + dTDP  (cytoplasm)
   Genes: 997355.3.450_17.peg

30. Nucleoside-Diphosphate Kinase (ATP:dTDP) (NDPK4), EC 2.7.4.6
   ATP + dTDP ⇌ ADP + dTTP  (cytoplasm)
   Genes: HMPREF9153_RS10180 or WP_004811748.1

31. ATP:dUMP Phosphotransferase (URIDK3), EC 3.2.1.18
   ATP + dUMP ⇌ ADP + dUDP  (cytoplasm)
   Genes: HMPREF9153_RS08530 or WP_004811305.1 or WP_004810391.1

32. adenylate kinase (dUTP) (ADK11)
   AMP + dUTP ⇌ ADP + dUDP  (cytoplasm)
   Genes: 997355.3.450_17.peg

33. Nucleoside-Diphosphate Kinase (ATP:dUDP) (NDPK6), EC 2.7.4.6
   ATP + dUDP ⇌ ADP + dUTP  (cytoplasm)
   Genes: HMPREF9153_RS10180 or WP_004811748.1

34. Deoxyuridine Phosphorylase (DURIPP), EC 2.4.2.1, 2.4.2.2, 2.4.2.3, 2.4.2.4
   Deoxyuridine + hydrogenphosphate ⇌ 2-Deoxy-D-ribose 1-phosphate + uracil  (cytoplasm)
   Genes: HMPREF9153_RS01580 or WP_004808892.1

35. IMP Dehydrogenase (IMPD), EC 1.1.1.205
   Water + IMP + Nicotinamide adenine dinucleotide → proton + Nicotinamide adenine dinucleotide - reduced + Xanthosine 5-phosphate  (cytoplasm)
   Genes: 997355.3.370_19.peg

36. GMP Synthase (GMPS2), EC 6.3.5.2
   ATP + L-glutamine + Water + Xanthosine 5-phosphate → AMP + L-glutamate + GMP + 2 proton + Diphosphate  (cytoplasm)
   Genes: 997355.3.2180_17.peg or 997355.3.373_18.peg or 997355.3.374_17.peg

37. Guanylate Kinase (GMP:ATP) (GK1), EC 2.7.4.8
   ATP + GMP ⇌ ADP + GDP  (cytoplasm)
   Genes: HMPREF9153_RS08530 or WP_004811305.1 or WP_004811305.1 or HMPREF9153_RS08530

38. guanylate kinase (GMPdATP) (GK2), EC 2.7.4.8
   dATP + GMP ⇌ dADP + GDP  (cytoplasm)
   Genes: WP_004811305.1 or HMPREF9153_RS08530

39. adenylate kinase (dATP) (ADK7)
   AMP + dATP ⇌ ADP + dADP  (cytoplasm)
   Genes: 997355.3.450_17.peg

40. Nucleoside-Diphosphate Kinase (ATP:dADP) (NDPK8), EC 2.7.4.6
   ATP + dADP ⇌ ADP + dATP  (cytoplasm)
   Genes: HMPREF9153_RS10180 or WP_004811748.1

41. ATP:AMP Phosphotransferase Ec:2.7.4.11 (r0345)
   ATP + dAMP(2-) ⇌ ADP + dADP  (cytoplasm)
   Genes: WP_004809030.1 or HMPREF9153_RS02185

42. 5-Nucleotidase (GMP) (NTD9), EC 3.1.3.5
   GMP + Water → Guanosine + hydrogenphosphate  (cytoplasm)
   Genes: HMPREF9153_RS03405 or HMPREF9153_RS00635 or WP_036979984.1

43. Guanosine ribohydrolase (GNNUC), EC 3.2.2.1
   Guanosine + Water → Guanine + D-ribose  (cytoplasm)
   Genes: WP_004809352.1 or HMPREF9153_RS03305

44. Guanosine Aminohydrolase (r1384), EC 3.5.4.15
   Guanosine + Water + proton ⇌ Ammonium + xanthosine  (cytoplasm)
   Genes: WP_004811368.1 or HMPREF9153_RS08825

45. Purine-Nucleoside Phosphorylase (Xanthosine) (PUNP7), EC 2.4.2.-, 2.4.2.1
   hydrogenphosphate + xanthosine ⇌ alpha-D-Ribose 1-phosphate + Xanthine  (cytoplasm)
   Genes: HMPREF9153_RS01580 or WP_004808892.1

46. Purine-Nucleoside Phosphorylase (Adenosine) (PUNP1), EC 2.4.2.1
   Adenosine + hydrogenphosphate ⇌ Adenine + alpha-D-Ribose 1-phosphate  (cytoplasm)
   Genes: HMPREF9153_RS01580 or WP_004808892.1

47. Xanthosine hydrolase (XTSNH), EC 3.2.2.8
   Water + xanthosine → D-ribose + Xanthine  (cytoplasm)
   Genes: HMPREF9153_RS03305 or WP_004809352.1

48. 5-Nucleotidase (XMP) (NTD10), EC 3.1.3.5
   Water + Xanthosine 5-phosphate → hydrogenphosphate + xanthosine  (cytoplasm)
   Genes: HMPREF9153_RS03405 or WP_036979984.1 or HMPREF9153_RS00635

49. Inosine hydrolase (INSH), EC 3.2.2.8
   Water + Inosine → Hypoxanthine + D-ribose  (cytoplasm)
   Genes: HMPREF9153_RS03305 or WP_004809352.1 or WP_004808612.1

50. Nucleoside-Diphosphate Kinase (ATP:GDP) (NDPK1), EC 2.7.4.6
   ATP + GDP ⇌ ADP + GTP  (cytoplasm)
   Genes: HMPREF9153_RS10180 or WP_004811748.1

51. Nucleoside-Diphosphate Kinase (ATP:DIDP) (NDPK10), EC 2.7.4.6
   ATP + dIDP ⇌ ADP + dITP(4-)  (cytoplasm)
   Genes: WP_004811748.1

52. Nucleoside-Diphosphate Kinase (ATP:UDP) (NDPK2), EC 2.7.4.6
   ATP + UDP ⇌ ADP + UTP  (cytoplasm)
   Genes: 997355.3.2076_16.peg

53. CTP Synthase (NH3) (CTPS1), EC 6.3.4.2
   ATP + Ammonium + UTP → ADP + CTP + 2 proton + hydrogenphosphate  (cytoplasm)
   Genes: HMPREF9153_RS07585 or WP_023032072.1 or HMPREF9153_RS04295

54. UTPcytidine 5-phosphotransferase (CYTDK4), EC 2.7.1.48
   Cytidine + UTP → CMP + proton + UDP  (cytoplasm)
   Genes: WP_015582253.1

55. ribonucleoside-triphosphate reductase (UTP) (RNTR4), EC 1.17.4.2
   Reduced thioredoxin + UTP → dUTP + Water + Oxidized thioredoxin  (cytoplasm)
   Genes: HMPREF9153_RS03700

56. Uridine triphosphate:AMP phosphotransferase (UTPATPT), EC 2.7.4.10
   AMP + UTP ⇌ ADP + UDP  (cytoplasm)
   Genes: 997355.3.450_17.peg

57. ATP:nucleoside-phosphate phosphotransferase (NPPH)
   ATP + Nucleoside phosphate ⇌ ADP + Nucleoside diphosphate  (cytoplasm)
   Genes: HMPREF9153_RS08530 or WP_004811305.1

58. 5-Nucleotidase (dAMP) (NTD6), EC 3.1.3.5, 3.1.3.89
   dAMP(2-) + Water → 2-deoxyadenosine + hydrogenphosphate  (cytoplasm)
   Genes: HMPREF9153_RS03405 or HMPREF9153_RS00635 or WP_036979984.1

59. Deoxyadenosine Deaminase (DADA), EC 3.5.4.4
   2-deoxyadenosine + Water + proton → Deoxyinosine + Ammonium  (cytoplasm)
   Genes: WP_004809900.1 or HMPREF9153_RS04690

60. 5-Nucleotidase (AMP) (NTD7), EC 3.1.3.5
   AMP + Water → Adenosine + hydrogenphosphate  (cytoplasm)
   Genes: HMPREF9153_RS03405 or HMPREF9153_RS00635 or WP_036979984.1

61. Adenosine Kinase (ADNK1), EC 2.7.1.20, 2.7.1.74
   Adenosine + ATP → ADP + AMP + proton  (cytoplasm)
   Genes: WP_036902354.1 or HMPREF9153_RS10285

62. 5-Nucleotidase (dGMP) (NTD8), EC 3.1.3.5, 3.1.3.89
   dGMP + Water → Deoxyguanosine + hydrogenphosphate  (cytoplasm)
   Genes: WP_036979984.1 or HMPREF9153_RS00635 or HMPREF9153_RS03405

63. Ribonucleoside-Diphosphate Reductase (ADP) (RNDR1), EC 1.17.4.1
   ADP + Reduced thioredoxin → dADP + Water + Oxidized thioredoxin  (cytoplasm)
   Genes: HMPREF9153_RS03485 or HMPREF9153_RS03480

64. Ribonucleoside-Diphosphate Reductase (GDP) (RNDR2), EC 1.17.4.1
   GDP + Reduced thioredoxin → dGDP + Water + Oxidized thioredoxin  (cytoplasm)
   Genes: HMPREF9153_RS03485 or HMPREF9153_RS03480

65. Ribonucleoside-Diphosphate Reductase (UDP) (RNDR4), EC 1.17.4.1
   Reduced thioredoxin + UDP → dUDP + Water + Oxidized thioredoxin  (cytoplasm)
   Genes: HMPREF9153_RS03485 or HMPREF9153_RS03480

66. ribonucleoside-triphosphate reductase (ATP) (RNTR1), EC 1.17.4.2
   ATP + Reduced thioredoxin → dATP + Water + Oxidized thioredoxin  (cytoplasm)
   Genes: HMPREF9153_RS03700

67. ribonucleoside-triphosphate reductase (GTP) (RNTR2), EC 1.17.4.2
   GTP + Reduced thioredoxin → dGTP + Water + Oxidized thioredoxin  (cytoplasm)
   Genes: HMPREF9153_RS03700

68. Thymidine Kinase (ATP:Thymidine) (TMDK1), EC 2.7.1.145, 2.7.1.21
   ATP + Thymidine → ADP + dTMP + proton  (cytoplasm)
   Genes: WP_036901796.1 or HMPREF9153_RS09230

69. UMP Kinase (UMPK), EC 2.7.4.14, 2.7.4.22, 2.7.4.4
   ATP + UMP ⇌ ADP + UDP  (cytoplasm)
   Genes: WP_004809030.1 or HMPREF9153_RS02185 or HMPREF9153_RS08530 or WP_004811305.1

70. ITPcytidine 5-phosphotransferase (CYTDK3), EC 2.7.4.14
   Cytidine + ITP(3-) → CMP + proton + IDP(3-)  (cytoplasm)
   Genes: HMPREF9153_RS08435 or WP_036980125.1

71. Nucleoside-Diphosphate Kinase (ATP:IDP) (NDPK9), EC 2.7.4.6
   ATP + IDP(3-) ⇌ ADP + ITP(3-)  (cytoplasm)
   Genes: HMPREF9153_RS10180 or WP_004811748.1